Organism: Ananas comosus
Source: MapMan bin assignment (PLAZA 5.0)

Genes assigned to this bin (2):
- LOC109726675 (U1 small nuclear ribonucleoprotein C-like)
- Aco027611

MapMan bin: RNA processing > pre-mRNA splicing > U2-type-intron-specific major spliceosome > U1 small nuclear ribonucleoprotein particle (snRNP) > protein factor (U1C)
Identifier: 16.2.1.1.3
Parent bin: RNA processing > pre-mRNA splicing > U2-type-intron-specific major spliceosome > U1 small nuclear ribonucleoprotein particle (snRNP)
